Riboflavin biosynthesis in Corchorus olitorius

Class: Cofactor biosynthesis. Proteins placed by automatic annotation (unreviewed entries).

Sub-pathway: 5-amino-6-(D-ribitylamino)uracil from GTP
Step 1 of 4: GTP cyclohydrolase II (EC 3.5.4.25). Genes: COLO4_32319 (A0A1R3GZL6), COLO4_27298 (A0A1R3HS55), COLO4_18438 (A0A1R3J944)
  GTP + 4 H2O = 2,5-diamino-6-hydroxy-4-(5-phosphoribosylamino)-pyrimidine + formate + 2 phosphate + 3 H(+) [RHEA:23704]
Step 3 of 4: 5-amino-6-(5-phosphoribosylamino)uracil reductase (EC 1.1.1.193). Genes: COLO4_38035 (A0A1R3FXQ5)
  5-amino-6-(5-phospho-D-ribitylamino)uracil + NADP(+) = 5-amino-6-(5-phospho-D-ribosylamino)uracil + NADPH + H(+) [RHEA:17845]
  2,5-diamino-6-hydroxy-4-(5-phosphoribosylamino)-pyrimidine + H2O = 2,5,6-triamino-4-hydroxypyrimidine + D-ribose 5-phosphate [RHEA:23436]
  5-amino-6-(5-phospho-D-ribosylamino)uracil + H2O = 5,6-diaminouracil + D-ribose 5-phosphate [RHEA:55020]

Sub-pathway: riboflavin from 2-hydroxy-3-oxobutyl phosphate and 5-amino-6-(D-ribitylamino)uracil
Step 1 of 2: 6,7-dimethyl-8-ribityllumazine synthase (EC 2.5.1.78). Genes: COLO4_27572 (A0A1R3HR10)
  (2S)-2-hydroxy-3-oxobutyl phosphate + 5-amino-6-(D-ribitylamino)uracil = 6,7-dimethyl-8-(1-D-ribityl)lumazine + phosphate + 2 H2O + H(+) [RHEA:26152]

Not placed at a step:
Other members. Genes: COLO4_12702 (A0A1R3K059)
